Protein translocation > nucleus > nucleocytoplasmic transport > cargo receptor activities > transport karyopherin (PLANTKAP)
Brassica napus, MapMan bin assignment (PLAZA 5.0)

Identifier: 23.5.1.2.16
Parent bin: Protein translocation > nucleus > nucleocytoplasmic transport > cargo receptor activities

Genes assigned to this bin (2):
- A05p32420
- C05p49050
